# Folate transport and metabolism - Schistosoma haematobium (urinary blood fluke)
KEGG pathway shx04981
Organism: Schistosoma haematobium (urinary blood fluke) (Eukaryotes > Animals > other Protostomes > Flatworms)
Genes are placed on KEGG's reference pathway by orthology. The organism may not use every step.
Class: Organismal Systems > Digestive system

Genes
- ABCG2_1 (MS3_00005063): ATP-binding cassette sub- G member 2 [K05681]
- MS3_00003076: hypothetical protein [K01930; EC 6.3.2.17]
- MS3_00007507: hypothetical protein [K00287; EC 1.5.1.3]
- SHMT2_1 (MS3_00001692): Serine hydroxymethyltransferase 2 [K00600; EC 2.1.2.1]
